Pathway: Naphthalene degradation - Paracoccus contaminans
KEGG pathway pcon00626
Organism: Paracoccus contaminans (Prokaryotes > Bacteria > Alphaproteobacteria > Paracoccus)
Projected from a reference pathway through KEGG orthologs, so not all of it need apply to this organism.
Class: Metabolism > Xenobiotics biodegradation and metabolism

## Reactions
1-Hydroxymethylnaphthalene => 1-Naphthaldehyde. 1-Hydroxymethylnaphthalene + NAD+ <=> 1-Naphthaldehyde + NADH + H+ (R06917, EC 1.1.1.1). Catalysed by S-(hydroxymethyl)glutathione dehydrogenase / alcohol dehydrogenase: B0A89_05650.
(2-Naphthyl)methanol => 2-Naphthaldehyde. (2-Naphthyl)methanol + NAD+ <=> 2-Naphthaldehyde + NADH + H+ (R06927, EC 1.1.1.1). Catalysed by S-(hydroxymethyl)glutathione dehydrogenase / alcohol dehydrogenase: B0A89_05650.
